chlorophyll a degradation II

Organism: Brassica rapa ssp. Pekinensis
Source: ChinesecabbageCyc enzyme list, placed on PMN pathways by enzyme name (computationally predicted pathway/genome database)

Reactions in order:
1. chlorophyll a + 3 H+ => pheophytin a + Mg2+ (EC 4.99.1.10; RXN-8378)
   enzyme: magnesium dechelatase, encoded by BRAA03G051460.3.5C, BRAA10G008110.3.5C, BRAA01G013540.3.5C, BRAA01G030480.3.5C, BRAA08G015550.3.5C
2. pheophytin a + H2O => pheophorbide a + phytol + 2 H+ (EC 3.1.1.14; RXN-8357)
   enzyme: pheophytinase a, encoded by BRAA03G005970.3.5C, BRAA03G053240.3.5C, BRAA01G002220.3.5C, BRAA10G020650.3.5C, BRAA07G020290.3.5C, BRAA01G045990.3.5C, BRAA02G005180.3.5C
   enzyme: Chlorophyllase, encoded by BRAA09G020890.3.5C, BRAA06G015500.3.5C, BRAA02G032040.3.5C
3. pheophorbide a + dioxygen + 2 reduced ferredoxin [iron-sulfur] cluster + 2 H+ => epoxypheophorbide a + H2O + 2 oxidized ferredoxin [iron-sulfur] cluster (RXN-17252)
   enzyme: Pheophorbide a oxygenase, encoded by BRAA03G025710.3.5C, BRAA01G016460.3.5C, BRAA01G026440.3.5C
4. epoxypheophorbide a + H2O => red chlorophyll catabolite (RXN-17253; spontaneous)
5. red chlorophyll catabolite + 2 reduced ferredoxin [iron-sulfur] cluster + 2 H+ => primary fluorescent chlorophyll catabolite + 2 oxidized ferredoxin [iron-sulfur] cluster (EC 1.3.7.12; RXN-7741)
   enzyme: red chlorophyll catabolite reductase, encoded by BRAA01G001730.3.5C

Genes (19): BRAA03G051460.3.5C, BRAA10G008110.3.5C, BRAA01G013540.3.5C, BRAA01G030480.3.5C, BRAA08G015550.3.5C, BRAA03G005970.3.5C, BRAA09G020890.3.5C, BRAA03G053240.3.5C, BRAA01G002220.3.5C, BRAA10G020650.3.5C, BRAA06G015500.3.5C, BRAA07G020290.3.5C, BRAA01G045990.3.5C, BRAA02G005180.3.5C, BRAA02G032040.3.5C, BRAA03G025710.3.5C, BRAA01G016460.3.5C, BRAA01G026440.3.5C, BRAA01G001730.3.5C

Identifier: PWY-6927
Pathway class: Chlorophyll a Degradation
Linked pathways: chlorophyll a -> chlorophyll cycle
Evidence in the reference record: computational

Summary (from the reference record of this pathway):
General Background Chlorophyll degradation, corresponding to the loss of green color, is an integral part of leaf senescence and fruit ripening [PMID 16113212, 15012204, 10767575, 12675736]. Chlorophyll degradation may follow one of two routes, likely depending on the physiogical context in which it occurs. This pathway, chlorophyll a degradation II, begins in the chloroplast and may be the primary route for chlorophyll degradation in senescing leaves in Arabidopsis thaliana col and other species, such as broccoli (Brassica oleracea) [PMID 19304936, 20727617]. Meanwhile, the chlorophyll a degradation I pathway may be cytosolic and may operate during fruit senescence and in response to pathogens and wounding [PMID 15598807, 18633118]. Both of these pathways appear to lead to the production of a colourless, blue-fluorescing intermediate (primary fluorescent chlorophyll catabolite or pFCC) via the formation of a red chlorophyll catabolite (RCC). Following export of pFCC from the chloroplast, the final steps of chlorophyll catabolism are species-specific and involve a diversity of modifications of pFCC before the catabolites are finally stored in the vacuole in the form of a nonfluorescent chlorophyll catabolite, or NCCs [PMID 15012204, 16448336]. NCCs share a common tetrapyrrolic skeleton with an oxygenolytically opened porphyrin macrocycle, with peripheral, species-specific modification at several side chains within different NCCs. The final conversion of modified FCCs to NCCs is a non-enzymatic reaction catalyzed by the acidic vacuolar pH. About This Pathway In this route of chlorophyll degradation, the magnesium is removed from chlorophyll a prior to the dephytylation step. The first enzyme in this pathway has not been discovered to date, but the pheophyinase (PPH) enzyme catalyzing the second reaction in Arabidopsis thaliana col has been identified and characterized [PMID 19304936]. Evidence for this alternative route was collected after it was observed that the two chlorophyllases that catalyze the first step of the chlorophyll a degradation I variant pathway are not required for chlorophyll breakdown during leaf senescence in Arabidopsis thaliana col [PMID 17996203]. It was also noted that PPH transcript levels are upregulated in senescing Arabidopsis leaves [PMID 19304936]. The next two steps, which are shared by both variant pathways, are decisive in the loss of green colour. The ring-opening of, and production of the first identifiable colourless product pFCC from pheophorbide a requires two proteins from gerontoplasts membranes and stroma. Opening of the ring through oxygenolysis of pheophorbide a is catalyzed by the membrane-localized, nonheme iron-containing monooxygenase, pheophorbide a oxygenase (PaO) which yields red bilin RCC. This compound is channeled to RCCR which further reduces it to form pFCC. Both enzymes use reduced ferredoxin as immediate electron donor [PMID 15012204].
